L-proline biosynthesis in Gloeobacter violaceus PCC 7421

Class: Amino-acid biosynthesis. Proteins placed by automatic annotation (unreviewed entries).

Sub-pathway: L-proline from L-glutamate 5-semialdehyde
Step 1 of 1: pyrroline-5-carboxylate reductase (EC 1.5.1.2). Genes: proC (glr0704, Q7NMR1)
  L-proline + NAD(+) = (S)-1-pyrroline-5-carboxylate + NADH + 2 H(+) [RHEA:14105]
  L-proline + NADP(+) = (S)-1-pyrroline-5-carboxylate + NADPH + 2 H(+) [RHEA:14109]
